# Amino sugar and nucleotide sugar metabolism - Tigriopus californicus (tidepool copepod)
KEGG pathway tcf00520
Organism: Tigriopus californicus (tidepool copepod) (Eukaryotes > Animals > other Arthropods > Crustaceans)
Derived from the reference map by orthology, which does not show that the pathway is active here.
Only part of this genome's gene assignments is listed here.
Class: Metabolism > Glycan biosynthesis and metabolism

UDP-Glc biosynthesis, Glc => UDP-Glc (module M00549, complete in this genome):
Step 1: alpha-D-Glucose => alpha-D-Glucose 6-phosphate. ATP + alpha-D-Glucose <=> ADP + alpha-D-Glucose 6-phosphate (R01786, EC 2.7.1.1). Catalysed by hexokinase: Hex-A (131879841), 131881997, 131882103, 131883864, 131888845, 131890255.
Step 2: alpha-D-Glucose 6-phosphate <=> D-Glucose 1-phosphate. D-Glucose 1-phosphate <=> alpha-D-Glucose 6-phosphate (R00959, EC 5.4.2.2). Catalysed by phosphoglucomutase: Pgm1 (131877162); phosphoglucomutase / phosphopentomutase: Pgm2a (131888156).
Step 3: D-Glucose 1-phosphate <=> UDP-glucose. UTP + D-Glucose 1-phosphate <=> Diphosphate + UDP-glucose (R00289, EC 2.7.7.9). Catalysed by UTP--glucose-1-phosphate uridylyltransferase: UGP (131890320).

GDP-Man biosynthesis, Man => GDP-Man (module M01015, complete in this genome):
Step 1: D-Mannose => D-Mannose 6-phosphate. ATP + D-Mannose <=> ADP + D-Mannose 6-phosphate (R01326, EC 2.7.1.1). Catalysed by hexokinase: Hex-A, 131881997, 131882103, 131883864, 131888845, 131890255.
Step 2: D-Mannose 6-phosphate <=> D-Mannose 1-phosphate (R01818, EC 5.4.2.8). Catalysed by phosphomannomutase: Pmm2 (131888102).
Step 3: D-Mannose 1-phosphate <=> GDP-mannose. GTP + D-Mannose 1-phosphate <=> Diphosphate + GDP-mannose (R00885, EC 2.7.7.13). Catalysed by mannose-1-phosphate guanylyltransferase: Gmppb (131890259).

UDP-Gal biosynthesis, Gal => UDP-Gal (module M00554, complete in this genome):
Step 1: alpha-D-Galactose => alpha-D-Galactose 1-phosphate. ATP + alpha-D-Galactose <=> ADP + alpha-D-Galactose 1-phosphate (R01092, EC 2.7.1.6). Catalysed by galactokinase: 131886326.
Step 2: alpha-D-Galactose 1-phosphate <=> UDP-alpha-D-galactose. UDP-glucose + alpha-D-Galactose 1-phosphate <=> D-Glucose 1-phosphate + UDP-alpha-D-galactose (R00955, EC 2.7.7.12). Catalysed by UDPglucose--hexose-1-phosphate uridylyltransferase: Galt (131886291).

UDP-GlcNAc biosynthesis, eukaryotes, Fru-6P => UDP-GlcNAc (module M00892, complete in this genome):
Step 1: D-Fructose 6-phosphate => D-Glucosamine 6-phosphate. Reaction R00768.
Step 2: D-Glucosamine 6-phosphate => N-Acetyl-D-glucosamine 6-phosphate. Acetyl-CoA + D-Glucosamine 6-phosphate <=> CoA + N-Acetyl-D-glucosamine 6-phosphate (R02058, EC 2.3.1.4). Catalysed by glucosamine-phosphate N-acetyltransferase: Gnpnat (131878336).
Step 3: N-Acetyl-D-glucosamine 6-phosphate <=> N-Acetyl-alpha-D-glucosamine 1-phosphate (R08193, EC 5.4.2.3). Catalysed by phosphoacetylglucosamine mutase: nst (131880429).
Step 4: N-Acetyl-alpha-D-glucosamine 1-phosphate => UDP-N-acetyl-alpha-D-glucosamine. Reaction R00416.

UDP-Xyl/L-Ara biosynthesis, UDP-Glc => UDP-Xyl => UDP-L-Ala (module M00997, partly present):
Step 1: UDP-glucose => UDP-glucuronate. UDP-glucose + H2O + 2 NAD+ <=> UDP-glucuronate + 2 NADH + 2 H+ (R00286, EC 1.1.1.22). Catalysed by UDPglucose 6-dehydrogenase: sgl (131889272).
Step 2: UDP-glucuronate => UDP-D-xylose. UDP-glucuronate <=> UDP-D-xylose + CO2 (R01384, EC 4.1.1.35). Catalysed by UDP-glucuronate decarboxylase: 131891416.
Step 3: UDP-D-xylose <=> UDP-L-arabinose. Reaction R01473.

Further reactions:
- N-Acetyl-D-glucosamine => N-Acetyl-D-glucosamine 6-phosphate. ATP + N-Acetyl-D-glucosamine <=> ADP + N-Acetyl-D-glucosamine 6-phosphate (R01201, EC 2.7.1.59). Catalysed by N-acetylglucosamine kinase: 131887274.
- D-Fructose 6-phosphate <=> D-Mannose 6-phosphate. D-Mannose 6-phosphate <=> D-Fructose 6-phosphate (R00772, EC 5.3.1.8). Catalysed by mannose-6-phosphate isomerase: 131891731.
- L-Fucose 1-phosphate <=> GDP-L-fucose. GTP + L-Fucose 1-phosphate <=> Diphosphate + GDP-L-fucose (R01951, EC 2.7.7.30). Catalysed by fucose-1-phosphate guanylyltransferase: 131884571.
- D-Glucuronate => D-Glucuronate 1-phosphate. ATP + D-Glucuronate <=> ADP + D-Glucuronate 1-phosphate (R01476, EC 2.7.1.43). Catalysed by glucuronokinase: 131882019.
- D-Glucosamine 6-phosphate => D-Fructose 6-phosphate. D-Glucosamine 6-phosphate + H2O <=> D-Fructose 6-phosphate + Ammonia (R00765, EC 3.5.99.6). Catalysed by glucosamine-6-phosphate deaminase: Oscillin (131877413).
- Chitin => N-Acetyl-D-glucosamine. Chitin + H2O <=> N-Acetyl-D-glucosamine + Chitin (R01206, EC 3.2.1.14). Catalysed by chitinase: 131878127.
- N-Acetyl-D-glucosamine <=> N-Acetyl-D-mannosamine (R01207, EC 5.1.3.8). Catalysed by N-acylglucosamine 2-epimerase: 131884670.
- N-Acetyl-D-glucosamine 6-phosphate => D-Glucosamine 6-phosphate. N-Acetyl-D-glucosamine 6-phosphate + H2O <=> D-Glucosamine 6-phosphate + Acetate (R02059, EC 3.5.1.25). Catalysed by N-acetylglucosamine-6-phosphate deacetylase: 131889387.
- D-Glucosamine => D-Glucosamine 6-phosphate. ATP + D-Glucosamine <=> ADP + D-Glucosamine 6-phosphate (R01961, EC 2.7.1.1). Catalysed by hexokinase: Hex-A, 131881997, 131882103, 131883864, 131888845, 131890255.
- Chitin => Chitobiose. Chitin + H2O <=> Chitobiose + Chitin (R02334, EC 3.2.1.14). Catalysed by chitinase: 131878127.
- Chitobiose => N-Acetyl-D-glucosamine. Chitobiose + H2O <=> 2 N-Acetyl-D-glucosamine (R00022, EC 3.2.1.52). Catalysed by hexosaminidase: 131879387, 131879556, 131879884, 131881381, 131883337, 131883867, 131886069, 131890207.
- alpha-D-Glucose 6-phosphate <=> beta-D-Fructose 6-phosphate (R02740, EC 5.3.1.9). Catalysed by glucose-6-phosphate isomerase: Pgi (131884586).
- alpha-D-Glucose 6-phosphate <=> D-Fructose 6-phosphate (R13199, EC 5.3.1.9). Catalysed by glucose-6-phosphate isomerase: Pgi.
- D-Fructose => D-Fructose 6-phosphate. ATP + D-Fructose <=> ADP + D-Fructose 6-phosphate (R00760, EC 2.7.1.1). Catalysed by hexokinase: Hex-A, 131881997, 131882103, 131883864, 131888845, 131890255.
- N-Acetyl-D-galactosamine => N-Acetyl-alpha-D-galactosamine 1-phosphate. N-Acetyl-D-galactosamine + ATP <=> N-Acetyl-alpha-D-galactosamine 1-phosphate + ADP (R08967, EC 2.7.1.157). Catalysed by N-acetylgalactosamine kinase: 131881628.

Modules complete in this genome:
- UDP-Glc biosynthesis, Glc => UDP-Glc (M00549)
- UDP-Gal biosynthesis, Gal => UDP-Gal (M00554)
- UDP-GlcNAc biosynthesis, eukaryotes, Fru-6P => UDP-GlcNAc (M00892)
- UDP-GlcNAc biosynthesis, GlcNAc => UDP-GlcNAc (M01003)
- GDP-Man biosynthesis, Man => GDP-Man (M01015)
- GDP-Man biosynthesis, Fru-6P => GDP-Man (M01000)
